Organism: Dethiosulfatarculus sandiegensis. Proteins placed by automatic annotation (unreviewed entries).

Sub-pathway: L-glutamate 5-semialdehyde from L-glutamate
Step 1 of 2: glutamate 5-kinase (EC 2.7.2.11). Genes: proB (X474_24065, A0A0D2IZA4)
  L-glutamate + ATP = L-glutamyl 5-phosphate + ADP [RHEA:14877]
Step 2 of 2: glutamate-5-semialdehyde dehydrogenase (EC 1.2.1.41). Genes: proA (X474_24060, A0A0D2HL50)
  L-glutamate 5-semialdehyde + phosphate + NADP(+) = L-glutamyl 5-phosphate + NADPH + H(+) [RHEA:19541]

Sub-pathway: L-proline from L-glutamate 5-semialdehyde
Step 1 of 1: pyrroline-5-carboxylate reductase (EC 1.5.1.2). Genes: proC (X474_20080, A0A0D2GB69)
  L-proline + NAD(+) = (S)-1-pyrroline-5-carboxylate + NADH + 2 H(+) [RHEA:14105]
  L-proline + NADP(+) = (S)-1-pyrroline-5-carboxylate + NADPH + 2 H(+) [RHEA:14109]

Pathway: L-proline biosynthesis (amino-acid biosynthesis) in Dethiosulfatarculus sandiegensis.
